MapMan bin: Multi-process regulation > calcium-dependent signalling > calcium sensor and kinase (CPK)
Species: Oryza alta
Database: MapMan bin assignment (PLAZA 5.0)
Identifier: 27.7.4
Parent bin: Multi-process regulation > calcium-dependent signalling

Genes assigned to this bin (46):
- GWHGAZTO062542
- GWHGAZTO068131
- GWHGAZTO027260
- GWHGAZTO035509
- GWHGAZTO005574
- GWHGAZTO062830
- GWHGAZTO077129
- GWHGAZTO036416
- GWHGAZTO044161
- GWHGAZTO027046
- GWHGAZTO057912
- GWHGAZTO035279
- GWHGAZTO080793
- GWHGAZTO075998
- GWHGAZTO058133
- GWHGAZTO014175
- GWHGAZTO066910
- GWHGAZTO066029
- GWHGAZTO010654
- GWHGAZTO080551
- GWHGAZTO000295
- GWHGAZTO009593
- GWHGAZTO013873
- GWHGAZTO065782
- GWHGAZTO010329
- GWHGAZTO021584
- GWHGAZTO096149
- GWHGAZTO044632
- GWHGAZTO056258
- GWHGAZTO020143
- GWHGAZTO073201
- GWHGAZTO027041
- GWHGAZTO091663
- GWHGAZTO076918
- GWHGAZTO071796
- GWHGAZTO092132
- GWHGAZTO042137
- GWHGAZTO061881
- GWHGAZTO021933
- GWHGAZTO043170
- GWHGAZTO016379
- GWHGAZTO089827
- GWHGAZTO015074
- GWHGAZTO005800
- GWHGAZTO013574
- GWHGAZTO003912
